CDP-diacylglycerol biosynthesis in Corynebacterium terpenotabidum Y-11

Class: Phospholipid metabolism. Proteins placed by automatic annotation (unreviewed entries).

Sub-pathway: CDP-diacylglycerol from sn-glycerol 3-phosphate
Step 3 of 3: phosphatidate cytidylyltransferase (EC 2.7.7.41). Genes: A606_06830 (S4XKC0)
  a 1,2-diacyl-sn-glycero-3-phosphate + CTP + H(+) = a CDP-1,2-diacyl-sn-glycerol + diphosphate [RHEA:16229]
